A KEGG organism pathway
Organism: Melitaea cinxia (Glanville fritillary) (Eukaryotes > Animals > Insects > Lepidoptera)
Projected from a reference pathway through KEGG orthologs, so not all of it need apply to this organism.

Interactions and regulation (reference wiring, genes placed by orthology):
dpp activates tkv/sax.
tkv/sax activates Mad by phosphorylation.
Actbeta activates tkv/sax.
123656101 [GREM] inhibits dpp/gbb.
sog inhibits dpp/gbb.
Mad activates Med.
123656343 [BAMBI] inhibits tkv/sax.
The complex of Med + Mad induces expression of emc.
rl inhibits Mad and Smox.
Smox activates Med.
l(2)k09913 inhibits Mad.
123655038 [LEMD3] inhibits Mad and Smox.
123656343 [BAMBI] inhibits babo.
babo activates Smox by phosphorylation.
Dad inhibits Smox and Mad.
Dad binds Smurf.
Smurf inhibits babo.
The complex of Med + Smox activates the complex of Dp + 123653640 [E2F4_5] + 123661652 [RBL1].
The complex of SkpA + Cul1 + Roc1a inhibits Smox.
The complex of HDAC1 + Sin3A inhibits Med.
Achi/123668889 [TGIF1] inhibits Smox.
123661384 [FST] inhibits Actbeta.
Actbeta activates 123657997 [ACVR2B].
123656343 [BAMBI] inhibits sax.
sax activates Smox by phosphorylation.
Rho1 activates rock1.
mts/Pp2A-29B activates S6k by dephosphorylation.

Genes:
sog (123656617): dorsal-ventral patterning protein Sog [K04657]
123656101: gremlin-1-like [K23318]
123661384: follistatin-A [K04661]
dpp (123655657): protein decapentaplegic [K04662]
Actbeta (123660949): inhibin beta chain [K22687]
gbb (123669395): protein 60A [K16621]
123661901: thrombospondin type-1 domain-containing protein 4 [K23377]
tkv (123660391): bone morphogenetic protein receptor type-1B [K13578; EC 2.7.11.30]
sax (123665721): activin receptor type-1 [K04675; EC 2.7.11.30]
babo (123668693): TGF-beta receptor type-1 [K04674; EC 2.7.11.30]
123657997: activin receptor type-2A-like [K13596; EC 2.7.11.30]
123656343: BMP and activin membrane-bound inhibitor homolog [K10162]
Mad (123655940): protein mothers against dpp [K04676]
Smox (123667833): mothers against decapentaplegic homolog 3 [K23605]
Med (123664105): mothers against decapentaplegic homolog 4 [K04501]
Dad (123657758): LOW QUALITY PROTEIN: mothers against decapentaplegic homolog 6 [K04677]
Smurf (123656962): E3 ubiquitin-protein ligase SMURF2 [K04678; EC 2.3.2.26]
Roc1a (123670207): RING-box protein 1A [K03868; EC 2.3.2.32]
Cul1 (123668004): cullin-1 [K03347]
SkpA (123670211): S-phase kinase-associated protein 1 [K03094]
rl (123653420): mitogen-activated protein kinase ERK-A [K04371; EC 2.7.11.24]
l(2)k09913 (123662842): uncharacterized protein LOC123662842 [K28359]
123655038: inner nuclear membrane protein Man1-like [K19410]
Rho1 (123661508): ras-like GTP-binding protein Rho1 isoform X1 [K04513]
rock1 (123669544): rho-associated protein kinase 2 [K04514; EC 2.7.11.39]
Pp2A-29B (123665233): serine/threonine-protein phosphatase PP2A 65 kDa regulatory subunit [K03456]
mts (123660422): serine/threonine-protein phosphatase 2A catalytic subunit beta isoform [K04382; EC 3.1.3.16]
S6k (123653577): ribosomal protein S6 kinase beta-1 [K04688; EC 2.7.11.1]
emc (123659546): protein extra-macrochaetae [K17696]
123661652: retinoblastoma-like protein 2 [K04681]
123653640: transcription factor E2F5-like [K04682]
Dp (123669429): transcription factor Dp-1 [K04683]
nej (123670431): histone lysine acetyltransferase CREBBP [K04498; EC 2.3.1.48]
Sin3A (123667697): uncharacterized protein LOC123667697 [K11644]
HDAC1 (123659603): histone deacetylase HDAC1 [K06067; EC 3.5.1.98]
123668889: homeobox protein PKNOX2-like [K19383]
Achi (123661793): homeobox protein TGIF1-like [K19553]

The pathway described above: TGF-beta signaling pathway - Melitaea cinxia (Glanville fritillary)
KEGG pathway mcix04350
Class: Environmental Information Processing > Signal transduction
